Fatty acid synthesis in Eggerthella lenta W1BHI6 (part 1 of 2)
Subsystem of AGORA2 Eggerthella lenta W1BHI6, a genome-scale metabolic model of Eggerthella lenta W1BHI6, version 2.01. It holds 96 reactions and 32 genes.

reaction | equation | compartment | EC | gene rule | PMID
3-oxoacyl-[acyl-carrier-protein] synthase (n-C10:0) | proton + Malonyl-[acyl-carrier protein] + Octanoyl-ACP (n-C8:0ACP) -> 3-Oxodecanoyl-[acyl-carrier protein] + acyl carrier protein + Carbon dioxide | cytosol | 2.3.1.41 | ((Eggerthella_lenta_W1BHI6.CDS.1346 or Eggerthella_lenta_W1BHI6.CDS.1346_CDS) and (Eggerthella_lenta_W1BHI6.CDS.1738_CDS or Eggerthella_lenta_W1BHI6.CDS.1738)) or (Eggerthella_lenta_W1BHI6.CDS.2082_CDS or Eggerthella_lenta_W1BHI6.CDS.2082) | -
3-oxoacyl-[acyl-carrier-protein] reductase (n-C10:0) | 3-Oxodecanoyl-[acyl-carrier protein] + proton + Nicotinamide adenine dinucleotide phosphate - reduced <-> (R)-3-Hydroxydecanoyl-[acyl-carrier protein] + Nicotinamide adenine dinucleotide phosphate | cytosol | 1.1.1.100 | Eggerthella_lenta_W1BHI6.CDS.2328_CDS or Eggerthella_lenta_W1BHI6.CDS.2328 or Eggerthella_lenta_W1BHI6.CDS.1737_CDS or Eggerthella_lenta_W1BHI6.CDS.1737 or Eggerthella_lenta_W1BHI6.CDS.1840 or Eggerthella_lenta_W1BHI6.CDS.1840_CDS | -
10-methyl-undecanoyl-ACPmalonyl-[acyl-carrier-protein] C-acyltransferase (decarboxylating) | 10-methyl-undecanoyl-ACP + proton + Malonyl-[acyl-carrier protein] -> 12-methyl-3-oxo-tridecanoyl-ACP + acyl carrier protein + Carbon dioxide | cytosol | 2.3.1.41 | (Eggerthella_lenta_W1BHI6.CDS.1738 or Eggerthella_lenta_W1BHI6.CDS.1738_CDS) and (Eggerthella_lenta_W1BHI6.CDS.1346 or Eggerthella_lenta_W1BHI6.CDS.1346_CDS) | -
12-methyl-3-oxo-tridecanoyl-ACPNADP+ oxidoreductase | 12-methyl-3-oxo-tridecanoyl-ACP + proton + Nicotinamide adenine dinucleotide phosphate - reduced <-> 12-methyl-3-hydroxy-tridecanoyl-ACP + Nicotinamide adenine dinucleotide phosphate | cytosol | 1.1.1.100 | Eggerthella_lenta_W1BHI6.CDS.1737 or Eggerthella_lenta_W1BHI6.CDS.1840 or Eggerthella_lenta_W1BHI6.CDS.1737_CDS or Eggerthella_lenta_W1BHI6.CDS.2328 or Eggerthella_lenta_W1BHI6.CDS.2328_CDS or Eggerthella_lenta_W1BHI6.CDS.1840_CDS | -
3-oxoacyl-[acyl-carrier-protein] synthase (n-C12:0) | Decanoyl-ACP (n-C10:0ACP) + proton + Malonyl-[acyl-carrier protein] -> 3-Oxododecanoyl-[acyl-carrier protein] + acyl carrier protein + Carbon dioxide | cytosol | 2.3.1.41 | ((Eggerthella_lenta_W1BHI6.CDS.1346 or Eggerthella_lenta_W1BHI6.CDS.1346_CDS) and (Eggerthella_lenta_W1BHI6.CDS.1738_CDS or Eggerthella_lenta_W1BHI6.CDS.1738)) or (Eggerthella_lenta_W1BHI6.CDS.2082_CDS or Eggerthella_lenta_W1BHI6.CDS.2082) | -
3-oxoacyl-[acyl-carrier-protein] reductase (n-C12:0) | 3-Oxododecanoyl-[acyl-carrier protein] + proton + Nicotinamide adenine dinucleotide phosphate - reduced <-> (R)-3-Hydroxydodecanoyl-[acyl-carrier protein] + Nicotinamide adenine dinucleotide phosphate | cytosol | 1.1.1.100 | Eggerthella_lenta_W1BHI6.CDS.1840_CDS or Eggerthella_lenta_W1BHI6.CDS.1737_CDS or Eggerthella_lenta_W1BHI6.CDS.2328 or Eggerthella_lenta_W1BHI6.CDS.2328_CDS or Eggerthella_lenta_W1BHI6.CDS.1737 or Eggerthella_lenta_W1BHI6.CDS.1840 | -
12-methyl-tridecanoyl-ACPmalonyl-[acyl-carrier-protein] C-acyltransferase (decarboxylating) | 12-methyl-tridecanoyl-ACP + proton + Malonyl-[acyl-carrier protein] -> 14-methyl-3-oxo-pentadecanoyl-ACP + acyl carrier protein + Carbon dioxide | cytosol | 2.3.1.41 | (Eggerthella_lenta_W1BHI6.CDS.1738 or Eggerthella_lenta_W1BHI6.CDS.1738_CDS) and (Eggerthella_lenta_W1BHI6.CDS.1346_CDS or Eggerthella_lenta_W1BHI6.CDS.1346) | -
14-methyl-3-oxo-pentadecanoyl-ACPNADP+ oxidoreductase | 14-methyl-3-oxo-pentadecanoyl-ACP + proton + Nicotinamide adenine dinucleotide phosphate - reduced <-> 14-methyl-3-hydroxy-pentadecanoyl-ACP + Nicotinamide adenine dinucleotide phosphate | cytosol | 1.1.1.100 | Eggerthella_lenta_W1BHI6.CDS.1737 or Eggerthella_lenta_W1BHI6.CDS.1840 or Eggerthella_lenta_W1BHI6.CDS.1737_CDS or Eggerthella_lenta_W1BHI6.CDS.2328 or Eggerthella_lenta_W1BHI6.CDS.2328_CDS or Eggerthella_lenta_W1BHI6.CDS.1840_CDS | -
3-oxoacyl-[acyl-carrier-protein] synthase (n-C14:0) | Dodecanoyl-ACP (n-C12:0ACP) + proton + Malonyl-[acyl-carrier protein] -> 3-Oxotetradecanoyl-[acyl-carrier protein] + acyl carrier protein + Carbon dioxide | cytosol | 2.3.1.41 | ((Eggerthella_lenta_W1BHI6.CDS.1346_CDS or Eggerthella_lenta_W1BHI6.CDS.1346) and (Eggerthella_lenta_W1BHI6.CDS.1738 or Eggerthella_lenta_W1BHI6.CDS.1738_CDS)) or (Eggerthella_lenta_W1BHI6.CDS.2082_CDS or Eggerthella_lenta_W1BHI6.CDS.2082) | -
3-oxoacyl-[acyl-carrier-protein] reductase (n-C14:0) | 3-Oxotetradecanoyl-[acyl-carrier protein] + proton + Nicotinamide adenine dinucleotide phosphate - reduced <-> (R)-3-Hydroxytetradecanoyl-[acyl-carrier protein] + Nicotinamide adenine dinucleotide phosphate | cytosol | 1.1.1.100 | Eggerthella_lenta_W1BHI6.CDS.1737 or Eggerthella_lenta_W1BHI6.CDS.1840 or Eggerthella_lenta_W1BHI6.CDS.2328 or Eggerthella_lenta_W1BHI6.CDS.1737_CDS or Eggerthella_lenta_W1BHI6.CDS.2328_CDS or Eggerthella_lenta_W1BHI6.CDS.1840_CDS | -
3-oxoacyl-[acyl-carrier-protein] synthase (n-C16:0) | proton + Malonyl-[acyl-carrier protein] + Myristoyl-ACP (n-C14:0ACP) -> 3-Oxohexadecanoyl-[acyl-carrier protein] + acyl carrier protein + Carbon dioxide | cytosol | 2.3.1.41 | ((Eggerthella_lenta_W1BHI6.CDS.1346_CDS or Eggerthella_lenta_W1BHI6.CDS.1346) and (Eggerthella_lenta_W1BHI6.CDS.1738_CDS or Eggerthella_lenta_W1BHI6.CDS.1738)) or (Eggerthella_lenta_W1BHI6.CDS.2082_CDS or Eggerthella_lenta_W1BHI6.CDS.2082) | -
3-oxoacyl-[acyl-carrier-protein] reductase (n-C16:0) | 3-Oxohexadecanoyl-[acyl-carrier protein] + proton + Nicotinamide adenine dinucleotide phosphate - reduced <-> R-3-hydroxypalmitoyl-[acyl-carrier protein] + Nicotinamide adenine dinucleotide phosphate | cytosol | 1.1.1.100 | Eggerthella_lenta_W1BHI6.CDS.1840_CDS or Eggerthella_lenta_W1BHI6.CDS.2328 or Eggerthella_lenta_W1BHI6.CDS.1737_CDS or Eggerthella_lenta_W1BHI6.CDS.2328_CDS or Eggerthella_lenta_W1BHI6.CDS.1737 or Eggerthella_lenta_W1BHI6.CDS.1840 | -
3-oxoacyl-[acyl-carrier-protein] synthase (n-C18:0) | proton + Malonyl-[acyl-carrier protein] + Palmitoyl-ACP (n-C16:0ACP) -> 3-Oxooctadecanoyl-[acyl-carrier protein] + acyl carrier protein + Carbon dioxide | cytosol | 2.3.1.41 | (Eggerthella_lenta_W1BHI6.CDS.1738 or Eggerthella_lenta_W1BHI6.CDS.1738_CDS) and (Eggerthella_lenta_W1BHI6.CDS.1346 or Eggerthella_lenta_W1BHI6.CDS.1346_CDS) | -
3-oxoacyl-[acyl-carrier-protein] reductase (n-C18:0) | 3-Oxooctadecanoyl-[acyl-carrier protein] + proton + Nicotinamide adenine dinucleotide phosphate - reduced <-> (R)-3-Hydroxyoctadecanoyl-[acyl-carrier protein] + Nicotinamide adenine dinucleotide phosphate | cytosol | 1.1.1.100 | Eggerthella_lenta_W1BHI6.CDS.1737 or Eggerthella_lenta_W1BHI6.CDS.1840 or Eggerthella_lenta_W1BHI6.CDS.2328_CDS or Eggerthella_lenta_W1BHI6.CDS.2328 or Eggerthella_lenta_W1BHI6.CDS.1737_CDS or Eggerthella_lenta_W1BHI6.CDS.1840_CDS | -
2-methylpropionyl-ACPmalonyl-[acyl-carrier-protein] C-acyltransferase (decarboxylating) | 2-methylpropionyl-ACP,isobutyryl-ACP + proton + Malonyl-[acyl-carrier protein] -> 4-methyl-3-oxo-pentanoyl-ACP + acyl carrier protein + Carbon dioxide | cytosol | 2.3.1.41 | (Eggerthella_lenta_W1BHI6.CDS.1346_CDS or Eggerthella_lenta_W1BHI6.CDS.1346) and (Eggerthella_lenta_W1BHI6.CDS.1738_CDS or Eggerthella_lenta_W1BHI6.CDS.1738) | -
4-methyl-3-oxo-pentanoyl-ACPNADP+ oxidoreductase | 4-methyl-3-oxo-pentanoyl-ACP + proton + Nicotinamide adenine dinucleotide phosphate - reduced <-> 4-methyl-3-hydroxy-pentanoyl-ACP + Nicotinamide adenine dinucleotide phosphate | cytosol | 1.1.1.100 | Eggerthella_lenta_W1BHI6.CDS.2328 or Eggerthella_lenta_W1BHI6.CDS.1737_CDS or Eggerthella_lenta_W1BHI6.CDS.2328_CDS or Eggerthella_lenta_W1BHI6.CDS.1840 or Eggerthella_lenta_W1BHI6.CDS.1737 or Eggerthella_lenta_W1BHI6.CDS.1840_CDS | -
3-methylbutanoyl-ACPmalonyl-[acyl-carrier-protein] C-acyltransferase (decarboxylating) | 3-methylbutanoyl-ACP,isovaleryl-ACP + proton + Malonyl-[acyl-carrier protein] -> 5-methyl-3-oxo-hexanoyl-ACP + acyl carrier protein + Carbon dioxide | cytosol | 2.3.1.41 | (Eggerthella_lenta_W1BHI6.CDS.1346_CDS or Eggerthella_lenta_W1BHI6.CDS.1346) and (Eggerthella_lenta_W1BHI6.CDS.1738 or Eggerthella_lenta_W1BHI6.CDS.1738_CDS) | -
5-methyl-3-oxo-hexanoyl-ACPNADP+ oxidoreductase | 5-methyl-3-oxo-hexanoyl-ACP + proton + Nicotinamide adenine dinucleotide phosphate - reduced <-> 5-methyl-3-hydroxy-hexanoyl-ACP + Nicotinamide adenine dinucleotide phosphate | cytosol | 1.1.1.100 | Eggerthella_lenta_W1BHI6.CDS.1840_CDS or Eggerthella_lenta_W1BHI6.CDS.1840 or Eggerthella_lenta_W1BHI6.CDS.1737 or Eggerthella_lenta_W1BHI6.CDS.2328 or Eggerthella_lenta_W1BHI6.CDS.1737_CDS or Eggerthella_lenta_W1BHI6.CDS.2328_CDS | -
5-methyl-3-hydroxy-hexanoyl-ACP hydro-lyase | 5-methyl-3-hydroxy-hexanoyl-ACP -> 5-methyl-trans-hex-2-enoyl-ACP + Water | cytosol | 4.2.1.59 | - | -
5mthex2eACP[c][e]:nad[c]P+ oxidoreductase (A-specific) | 5-methyl-trans-hex-2-enoyl-ACP + proton + Nicotinamide adenine dinucleotide phosphate - reduced -> 5-methyl-hexanoyl-ACP + Nicotinamide adenine dinucleotide phosphate | cytosol | 1.3.1.10 | - | -
5-methyl-hexanoyl-ACPmalonyl-[acyl-carrier-protein] C-acyltransferase (decarboxylating) | 5-methyl-hexanoyl-ACP + proton + Malonyl-[acyl-carrier protein] -> 7-methyl-3-oxo-octanoyl-ACP + acyl carrier protein + Carbon dioxide | cytosol | 2.3.1.41 | (Eggerthella_lenta_W1BHI6.CDS.1346_CDS or Eggerthella_lenta_W1BHI6.CDS.1346) and (Eggerthella_lenta_W1BHI6.CDS.1738_CDS or Eggerthella_lenta_W1BHI6.CDS.1738) | -
7-methyl-3-oxo-octanoyl-ACPNADP+ oxidoreductase | 7-methyl-3-oxo-octanoyl-ACP + proton + Nicotinamide adenine dinucleotide phosphate - reduced <-> 7-methyl-3-hydroxy-octanoyl-ACP + Nicotinamide adenine dinucleotide phosphate | cytosol | 1.1.1.100 | Eggerthella_lenta_W1BHI6.CDS.1840_CDS or Eggerthella_lenta_W1BHI6.CDS.2328_CDS or Eggerthella_lenta_W1BHI6.CDS.1737_CDS or Eggerthella_lenta_W1BHI6.CDS.2328 or Eggerthella_lenta_W1BHI6.CDS.1737 or Eggerthella_lenta_W1BHI6.CDS.1840 | -
7-methyl-3-hydroxy-octanoyl-ACP hydro-lyase | 7-methyl-3-hydroxy-octanoyl-ACP -> 7-methyl-trans-oct-2-enoyl-ACP + Water | cytosol | 4.2.1.59 | - | -
7mtoct2eACP[c][e]:nad[c]P+ oxidoreductase (A-specific) | 7-methyl-trans-oct-2-enoyl-ACP + proton + Nicotinamide adenine dinucleotide phosphate - reduced -> 7-methyl-octanoyl-ACP + Nicotinamide adenine dinucleotide phosphate | cytosol | 1.3.1.10 | - | -
7-methyl-octanoyl-ACPmalonyl-[acyl-carrier-protein] C-acyltransferase (decarboxylating) | 7-methyl-octanoyl-ACP + proton + Malonyl-[acyl-carrier protein] -> 9-methyl-3-oxo-decanoyl-ACP + acyl carrier protein + Carbon dioxide | cytosol | 2.3.1.41 | (Eggerthella_lenta_W1BHI6.CDS.1738_CDS or Eggerthella_lenta_W1BHI6.CDS.1738) and (Eggerthella_lenta_W1BHI6.CDS.1346 or Eggerthella_lenta_W1BHI6.CDS.1346_CDS) | -
9-methyl-3-oxo-decanoyl-ACPNADP+ oxidoreductase | 9-methyl-3-oxo-decanoyl-ACP + proton + Nicotinamide adenine dinucleotide phosphate - reduced <-> 9-methyl-3-hydroxy-decanoyl-ACP + Nicotinamide adenine dinucleotide phosphate | cytosol | 1.1.1.100 | Eggerthella_lenta_W1BHI6.CDS.1840 or Eggerthella_lenta_W1BHI6.CDS.1737 or Eggerthella_lenta_W1BHI6.CDS.1737_CDS or Eggerthella_lenta_W1BHI6.CDS.2328 or Eggerthella_lenta_W1BHI6.CDS.2328_CDS or Eggerthella_lenta_W1BHI6.CDS.1840_CDS | -
9-methyl-3-hydroxy-decanoyl-ACP hydro-lyase | 9-methyl-3-hydroxy-decanoyl-ACP -> 9-methyl-trans-dec-2-enoyl-ACP + Water | cytosol | 4.2.1.59 | - | -
9-methyl-trans-dec-2-enoyl-ACPNAD+ oxidoreductase (A-specific) | 9-methyl-trans-dec-2-enoyl-ACP + proton + Nicotinamide adenine dinucleotide - reduced -> 9-methyl-decanoyl-ACP + Nicotinamide adenine dinucleotide | cytosol | 1.3.1.9 | - | -
9-methyl-decanoyl-ACPmalonyl-[acyl-carrier-protein] C-acyltransferase (decarboxylating) | 9-methyl-decanoyl-ACP + proton + Malonyl-[acyl-carrier protein] -> 11-methyl-3-oxo-dodecanoyl-ACP + acyl carrier protein + Carbon dioxide | cytosol | 2.3.1.41 | (Eggerthella_lenta_W1BHI6.CDS.1346_CDS or Eggerthella_lenta_W1BHI6.CDS.1346) and (Eggerthella_lenta_W1BHI6.CDS.1738 or Eggerthella_lenta_W1BHI6.CDS.1738_CDS) | -
11-methyl-3-oxo-dodecanoyl-ACPNADP+ oxidoreductase | 11-methyl-3-oxo-dodecanoyl-ACP + proton + Nicotinamide adenine dinucleotide phosphate - reduced <-> 11-methyl-3-hydroxy-dodecanoyl-ACP + Nicotinamide adenine dinucleotide phosphate | cytosol | 1.1.1.100 | Eggerthella_lenta_W1BHI6.CDS.1840_CDS or Eggerthella_lenta_W1BHI6.CDS.1840 or Eggerthella_lenta_W1BHI6.CDS.1737 or Eggerthella_lenta_W1BHI6.CDS.1737_CDS or Eggerthella_lenta_W1BHI6.CDS.2328 or Eggerthella_lenta_W1BHI6.CDS.2328_CDS | -
11-methyl-3-hydroxy-dodecanoyl-ACP hydro-lyase | 11-methyl-3-hydroxy-dodecanoyl-ACP -> 11-methyl-trans-dodec-2-enoyl-ACP + Water | cytosol | 4.2.1.59 | - | -
11-methyl-trans-dodec-2-enoyl-ACPNAD+ oxidoreductase (A-specific) | 11-methyl-trans-dodec-2-enoyl-ACP + proton + Nicotinamide adenine dinucleotide - reduced -> 11-methyl-dodecanoyl-ACP + Nicotinamide adenine dinucleotide | cytosol | 1.3.1.9 | - | -
11-methyl-dodecanoyl-ACPmalonyl-[acyl-carrier-protein] C-acyltransferase (decarboxylating) | 11-methyl-dodecanoyl-ACP + proton + Malonyl-[acyl-carrier protein] -> 13-methyl-3-oxo-tetra-decanoyl-ACP + acyl carrier protein + Carbon dioxide | cytosol | 2.3.1.41 | (Eggerthella_lenta_W1BHI6.CDS.1346_CDS or Eggerthella_lenta_W1BHI6.CDS.1346) and (Eggerthella_lenta_W1BHI6.CDS.1738_CDS or Eggerthella_lenta_W1BHI6.CDS.1738) | -
13-methyl-3-oxo-tetra-decanoyl-ACPNADP+ oxidoreductase | 13-methyl-3-oxo-tetra-decanoyl-ACP + proton + Nicotinamide adenine dinucleotide phosphate - reduced <-> 13-methyl-3-hydroxy-tetra-decanoyl-ACP + Nicotinamide adenine dinucleotide phosphate | cytosol | 1.1.1.100 | Eggerthella_lenta_W1BHI6.CDS.2328_CDS or Eggerthella_lenta_W1BHI6.CDS.1737_CDS or Eggerthella_lenta_W1BHI6.CDS.2328 or Eggerthella_lenta_W1BHI6.CDS.1737 or Eggerthella_lenta_W1BHI6.CDS.1840 or Eggerthella_lenta_W1BHI6.CDS.1840_CDS | -
13-methyl-3-hydroxy-tetra-decanoyl-ACP hydro-lyase | 13-methyl-3-hydroxy-tetra-decanoyl-ACP -> 13-methyl-trans-tetra-dec-2-enoyl-ACP + Water | cytosol | 4.2.1.59 | - | -
13-methyl-trans-tetra-dec-2-enoyl-ACPNAD+ oxidoreductase (A-specific) | 13-methyl-trans-tetra-dec-2-enoyl-ACP + proton + Nicotinamide adenine dinucleotide - reduced -> 13-methyl-tetra-decanoyl-ACP + Nicotinamide adenine dinucleotide | cytosol | 1.3.1.9 | - | -
13-methyl-tetra-decanoyl-ACPmalonyl-[acyl-carrier-protein] C-acyltransferase (decarboxylating) | 13-methyl-tetra-decanoyl-ACP + proton + Malonyl-[acyl-carrier protein] -> 15-methyl-3-oxo-hexa-decanoyl-ACP + acyl carrier protein + Carbon dioxide | cytosol | 2.3.1.41 | (Eggerthella_lenta_W1BHI6.CDS.1346 or Eggerthella_lenta_W1BHI6.CDS.1346_CDS) and (Eggerthella_lenta_W1BHI6.CDS.1738 or Eggerthella_lenta_W1BHI6.CDS.1738_CDS) | -
15-methyl-3-oxo-hexa-decanoyl-ACPNADP+ oxidoreductase | 15-methyl-3-oxo-hexa-decanoyl-ACP + proton + Nicotinamide adenine dinucleotide phosphate - reduced <-> 15-methyl-3-hydroxy-hexa-decanoyl-ACP + Nicotinamide adenine dinucleotide phosphate | cytosol | 1.1.1.100 | Eggerthella_lenta_W1BHI6.CDS.1840_CDS or Eggerthella_lenta_W1BHI6.CDS.1737 or Eggerthella_lenta_W1BHI6.CDS.1840 or Eggerthella_lenta_W1BHI6.CDS.1737_CDS or Eggerthella_lenta_W1BHI6.CDS.2328 or Eggerthella_lenta_W1BHI6.CDS.2328_CDS | -
15-methyl-3-hydroxy-hexa-decanoyl-ACP hydro-lyase | 15-methyl-3-hydroxy-hexa-decanoyl-ACP -> 15-methyl-trans-hexa-dec-2-enoyl-ACP + Water | cytosol | 4.2.1.59 | - | -
15mtpalm2eACP[c][e]:nad[c]P+ oxidoreductase (A-specific) | 15-methyl-trans-hexa-dec-2-enoyl-ACP + proton + Nicotinamide adenine dinucleotide phosphate - reduced -> 15-methyl-hexa-decanoyl-ACP + Nicotinamide adenine dinucleotide phosphate | cytosol | 1.3.1.10 | - | -
4-methyl-3-oxo-hexanoyl-ACPmalonyl-[acyl-carrier-protein] C-acyltransferase (decarboxylating) | 2-methylbutanoyl-ACP,2-methylbutyryl-ACP + proton + Malonyl-[acyl-carrier protein] -> 4-methyl-3-oxo-hexanoyl-ACP + acyl carrier protein + Carbon dioxide | cytosol | 2.3.1.41 | (Eggerthella_lenta_W1BHI6.CDS.1346 or Eggerthella_lenta_W1BHI6.CDS.1346_CDS) and (Eggerthella_lenta_W1BHI6.CDS.1738 or Eggerthella_lenta_W1BHI6.CDS.1738_CDS) | -
4-methyl-3-oxo-hexanoyl-ACPNADP+ oxidoreductase | 4-methyl-3-oxo-hexanoyl-ACP + proton + Nicotinamide adenine dinucleotide phosphate - reduced <-> 4-methyl-3-hydroxy-hexanoyl-ACP + Nicotinamide adenine dinucleotide phosphate | cytosol | 1.1.1.100 | Eggerthella_lenta_W1BHI6.CDS.1840_CDS or Eggerthella_lenta_W1BHI6.CDS.1840 or Eggerthella_lenta_W1BHI6.CDS.1737 or Eggerthella_lenta_W1BHI6.CDS.1737_CDS or Eggerthella_lenta_W1BHI6.CDS.2328 or Eggerthella_lenta_W1BHI6.CDS.2328_CDS | -
4-methyl-3-hydroxy-hexanoyl-ACP hydro-lyase | 4-methyl-3-hydroxy-hexanoyl-ACP -> 4-methyl-trans-hex-2-enoyl-ACP + Water | cytosol | 4.2.1.59 | - | -
4mthex2eACP[c][e]:nad[c]P+ oxidoreductase (A-specific) | 4-methyl-trans-hex-2-enoyl-ACP + proton + Nicotinamide adenine dinucleotide phosphate - reduced -> 4-methyl-hexanoyl-ACP + Nicotinamide adenine dinucleotide phosphate | cytosol | 1.3.1.10 | - | -
4-methyl-hexanoyl-ACPmalonyl-[acyl-carrier-protein] C-acyltransferase (decarboxylating) | 4-methyl-hexanoyl-ACP + proton + Malonyl-[acyl-carrier protein] -> 6-methyl-3-oxo-octanoyl-ACP + acyl carrier protein + Carbon dioxide | cytosol | 2.3.1.41 | (Eggerthella_lenta_W1BHI6.CDS.1738 or Eggerthella_lenta_W1BHI6.CDS.1738_CDS) and (Eggerthella_lenta_W1BHI6.CDS.1346 or Eggerthella_lenta_W1BHI6.CDS.1346_CDS) | -
6-methyl-3-oxo-octanoyl-ACPNADP+ oxidoreductase | 6-methyl-3-oxo-octanoyl-ACP + proton + Nicotinamide adenine dinucleotide phosphate - reduced <-> 6-methyl-3-hydroxy-octanoyl-ACP + Nicotinamide adenine dinucleotide phosphate | cytosol | 1.1.1.100 | Eggerthella_lenta_W1BHI6.CDS.2328_CDS or Eggerthella_lenta_W1BHI6.CDS.2328 or Eggerthella_lenta_W1BHI6.CDS.1737_CDS or Eggerthella_lenta_W1BHI6.CDS.1840 or Eggerthella_lenta_W1BHI6.CDS.1737 or Eggerthella_lenta_W1BHI6.CDS.1840_CDS | -
6-methyl-3-hydroxy-octanoyl-ACP hydro-lyase | 6-methyl-3-hydroxy-octanoyl-ACP -> 6-methyl-trans-oct-2-enoyl-ACP + Water | cytosol | 4.2.1.59 | - | -
6-methyl-trans-oct-2-enoyl-ACPNAD+ oxidoreductase (A-specific) | 6-methyl-trans-oct-2-enoyl-ACP + proton + Nicotinamide adenine dinucleotide - reduced -> 6-methyl-octanoyl-ACP + Nicotinamide adenine dinucleotide | cytosol | 1.3.1.9 | - | -
6-methyl-octanoyl-ACPmalonyl-[acyl-carrier-protein] C-acyltransferase (decarboxylating) | 6-methyl-octanoyl-ACP + proton + Malonyl-[acyl-carrier protein] -> 8-methyl-3-oxo-decanoyl-ACP + acyl carrier protein + Carbon dioxide | cytosol | 2.3.1.41 | (Eggerthella_lenta_W1BHI6.CDS.1738 or Eggerthella_lenta_W1BHI6.CDS.1738_CDS) and (Eggerthella_lenta_W1BHI6.CDS.1346_CDS or Eggerthella_lenta_W1BHI6.CDS.1346) | -
8-methyl-3-oxo-decanoyl-ACPNADP+ oxidoreductase | 8-methyl-3-oxo-decanoyl-ACP + proton + Nicotinamide adenine dinucleotide phosphate - reduced <-> 8-methyl-3-hydroxy-decanoyl-ACP + Nicotinamide adenine dinucleotide phosphate | cytosol | 1.1.1.100 | Eggerthella_lenta_W1BHI6.CDS.2328 or Eggerthella_lenta_W1BHI6.CDS.1737_CDS or Eggerthella_lenta_W1BHI6.CDS.2328_CDS or Eggerthella_lenta_W1BHI6.CDS.1840 or Eggerthella_lenta_W1BHI6.CDS.1737 or Eggerthella_lenta_W1BHI6.CDS.1840_CDS | -
8-methyl-3-hydroxy-decanoyl-ACP hydro-lyase | 8-methyl-3-hydroxy-decanoyl-ACP -> 8-methyl-trans-dec-2-enoyl-ACP + Water | cytosol | 4.2.1.59 | - | -
8-methyl-trans-dec-2-enoyl-ACPNAD+ oxidoreductase (A-specific) | 8-methyl-trans-dec-2-enoyl-ACP + proton + Nicotinamide adenine dinucleotide - reduced -> 8-methyl-decanoyl-ACP + Nicotinamide adenine dinucleotide | cytosol | 1.3.1.9 | - | -
8-methyl-decanoyl-ACPmalonyl-[acyl-carrier-protein] C-acyltransferase (decarboxylating) | 8-methyl-decanoyl-ACP + proton + Malonyl-[acyl-carrier protein] -> 10-methyl-3-oxo-dodecanoyl-ACP + acyl carrier protein + Carbon dioxide | cytosol | 2.3.1.41 | (Eggerthella_lenta_W1BHI6.CDS.1346 or Eggerthella_lenta_W1BHI6.CDS.1346_CDS) and (Eggerthella_lenta_W1BHI6.CDS.1738 or Eggerthella_lenta_W1BHI6.CDS.1738_CDS) | -